Peptidoglycan recycling in Pseudogulbenkiania ferrooxidans 2002

Class: Cell wall biogenesis. Proteins placed by automatic annotation (unreviewed entries).

Member: anhydro-N-acetylmuramic acid kinase (EC 2.7.1.170). Genes: anmK (FuraDRAFT_0719, B9Z0U7)
  1,6-anhydro-N-acetyl-beta-muramate + ATP + H2O = N-acetyl-D-muramate 6-phosphate + ADP + H(+) [RHEA:24952]
Member: UDP-N-acetylmuramate L-alanyl-gamma-D-glutamyl-meso-2,6-diaminoheptanedioate ligase (EC 6.3.2.45). Genes: mpl (FuraDRAFT_1203, B9Z1G8)
  UDP-N-acetyl-alpha-D-muramate + L-alanyl-gamma-D-glutamyl-meso-2,6-diaminopimelate + ATP = UDP-N-acetyl-alpha-D-muramoyl-L-alanyl-gamma-D-glutamyl-meso-2,6-diaminopimelate + ADP + phosphate + H(+) [RHEA:29563]
Other members. Genes: nagZ (FuraDRAFT_1837, B9Z2A1)
